MapMan bin: amino acid metabolism > synthesis > aromatic aa > phenylalanine and tyrosine
Species: Chlamydomonas reinhardtii
Database: MapMan bin assignment (MapMan 3, JGI v5.5)
Identifier: 13.1.6.2
Parent bin: amino acid metabolism > synthesis > aromatic aa
Child terms with annotated genes: amino acid metabolism > synthesis > aromatic aa > phenylalanine and tyrosine > chorismate mutase (1)

Genes assigned to this bin (1):
- CHLRE_01g051800v5 (uncharacterized protein)

Further genes annotated to more specific terms (1):
- CHLRE_03g155200v5 (uncharacterized protein)
